A KEGG organism pathway
Organism: Octopus bimaculoides (California two-spot octopus) (Eukaryotes > Animals > other Protostomes > Mollusks)
Genes are placed on KEGG's reference pathway by orthology. The organism may not use every step.

[Reaction sequence 1]
(1) Palmitoyl-CoA => 3-Dehydrosphinganine. Palmitoyl-CoA + L-Serine <=> 3-Dehydrosphinganine + CoA + CO2 (R01281, EC 2.3.1.50). Catalysed by serine palmitoyltransferase: 106875746, 106879187, 106878673.
(2) 3-Dehydrosphinganine => Sphinganine. Sphinganine + NADP+ <=> 3-Dehydrosphinganine + NADPH + H+ (R02978, EC 1.1.1.102). Catalysed by 3-dehydrosphinganine reductase: 106882256.
(3) Sphinganine => Dihydroceramide. Acyl-CoA + Sphinganine <=> CoA + Dihydroceramide (R06517, EC 2.3.1.291). Catalysed by sphingoid base N-palmitoyltransferase: 106870521, 106872705, 106882761.
(4) Dihydroceramide => N-Acylsphingosine. Dihydroceramide + 2 Ferrocytochrome b5 + Oxygen + 2 H+ <=> N-Acylsphingosine + 2 Ferricytochrome b5 + 2 H2O (R06519, EC 1.14.19.17). Catalysed by sphingolipid 4-desaturase/C4-monooxygenase: 106875542, 106877162.
(5) N-Acylsphingosine => Sphingosine. N-Acylsphingosine + H2O <=> Fatty acid + Sphingosine (R01494, EC 3.5.1.23). Catalysed by acid ceramidase: 106876330.

[Reaction sequence 2]
(1) Sphingosine => Sphingosine 1-phosphate. Sphingosine + ATP <=> Sphingosine 1-phosphate + ADP (R01926, EC 2.7.1.91). Catalysed by sphingosine kinase: 106875475.
(2) Sphingosine 1-phosphate => Ethanolamine phosphate. Sphingosine 1-phosphate <=> Ethanolamine phosphate + Hexadecenal (R06516, EC 4.1.2.27). Catalysed by sphinganine-1-phosphate aldolase: 106879041.

[Reaction sequence 3]
(1) N-Acylsphingosine => Galactosylceramide. UDP-alpha-D-galactose + N-Acylsphingosine <=> UDP + Galactosylceramide (R01500, EC 2.4.1.47). Catalysed by ceramide galactosyltransferase: 106870503.
(2) Galactosylceramide => Sulfatide. 3'-Phosphoadenylyl sulfate + Galactosylceramide <=> Adenosine 3',5'-bisphosphate + Sulfatide (R04017, EC 2.8.2.11). Catalysed by galactosylceramide sulfotransferase: 106874123, 106873268.
(3) New starting compound: 1-Alkyl-2-acylglycerol => Galactosyl-1-alkyl-2-acylglycerol. 1-Alkyl-2-acylglycerol + UDP-alpha-D-galactose <=> Galactosyl-1-alkyl-2-acylglycerol + UDP (R10804, EC 2.4.1.47). Catalysed by ceramide galactosyltransferase: 106870503.
(4) Galactosyl-1-alkyl-2-acylglycerol => Seminolipid. 3'-Phosphoadenylyl sulfate + Galactosyl-1-alkyl-2-acylglycerol <=> Adenosine 3',5'-bisphosphate + Seminolipid (R10805, EC 2.8.2.11). Catalysed by galactosylceramide sulfotransferase: 106874123, 106873268.

[Further reactions]
* N-Acylsphingosine => Glucosylceramide. UDP-glucose + N-Acylsphingosine <=> UDP + Glucosylceramide (R01497, EC 2.4.1.80). Catalysed by ceramide glucosyltransferase: 106867446, 106875592.
* Dihydroceramide => Sphinganine. Dihydroceramide + H2O <=> Fatty acid + Sphinganine (R06518, EC 3.5.1.23). Catalysed by dihydroceramidase: 106875453; acid ceramidase: 106876330.
* Sphinganine => Sphinganine 1-phosphate. ATP + Sphinganine <=> ADP + Sphinganine 1-phosphate (R02976, EC 2.7.1.91). Catalysed by sphingosine kinase: 106875475.
* Sphinganine 1-phosphate => Ethanolamine phosphate. Sphinganine 1-phosphate <=> Ethanolamine phosphate + Hexadecanal (R02464, EC 4.1.2.27). Catalysed by sphinganine-1-phosphate aldolase: 106879041.
* Sphinganine 1-phosphate => Sphinganine. Sphinganine 1-phosphate + H2O <=> Sphinganine + Orthophosphate (R06520, EC 3.1.3.4). Catalysed by phospholipid phosphatase: 106868070, 106880088; sphingosine-1-phosphate phosphatase 1: 106877183.
* Phytoceramide => Phytosphingosine. Phytoceramide + H2O <=> Fatty acid + Phytosphingosine (R06528, EC 3.5.1.23). Catalysed by acid ceramidase: 106876330.
* N-Acylsphingosine => Ceramide 1-phosphate. ATP + N-Acylsphingosine <=> ADP + Ceramide 1-phosphate (R01495, EC 2.7.1.138). Catalysed by ceramide kinase: 106879156, 106884171.
* Ceramide 1-phosphate => N-Acylsphingosine. Ceramide 1-phosphate + H2O <=> N-Acylsphingosine + Orthophosphate (R06522, EC 3.1.3.4). Catalysed by phospholipid phosphatase: 106868070, 106880088; sphingosine-1-phosphate phosphatase 1: 106877183.
* Galactosylceramide => N-Acylsphingosine. Galactosylceramide + H2O <=> D-Galactose + N-Acylsphingosine (R03617, EC 3.2.1.46). Catalysed by galactosylceramidase: 106876977.
* N-Acylsphingosine => Ceramide phosphoethanolamine. CDP-ethanolamine + N-Acylsphingosine <=> CMP + Ceramide phosphoethanolamine (R01503, EC 2.7.8.48). Catalysed by ceramide phosphoethanolamine synthase: 106883106, 106872238.
* Sphingomyelin => N-Acylsphingosine. Sphingomyelin + H2O <=> N-Acylsphingosine + Choline phosphate (R02541, EC 3.1.4.12). Catalysed by sphingomyelin phosphodiesterase: 106880962; sphingomyelin phosphodiesterase 2: 106876858; sphingomyelin phosphodiesterase 3: 106875574.
* Digalactosylceramide => Digalactosylceramide sulfate. 3'-Phosphoadenylyl sulfate + Digalactosylceramide <=> Adenosine 3',5'-bisphosphate + Digalactosylceramide sulfate (R05105, EC 2.8.2.11). Catalysed by galactosylceramide sulfotransferase: 106874123, 106873268.
* Sphingosine => N-Acylsphingosine. Acyl-CoA + Sphingosine <=> CoA + N-Acylsphingosine (R01496, EC 2.3.1.291). Catalysed by sphingoid base N-palmitoyltransferase: 106870521, 106872705, 106882761.
* Sphingosine => Psychosine. UDP-alpha-D-galactose + Sphingosine <=> UDP + Psychosine (R01928, EC 2.4.1.47). Catalysed by ceramide galactosyltransferase: 106870503.
* Psychosine => Sphingosine. Psychosine + H2O <=> D-Galactose + Sphingosine (R13179, EC 3.2.1.46). Catalysed by galactosylceramidase: 106876977.
* Glucosylceramide => N-Acylsphingosine. Glucosylceramide + H2O <=> D-Glucose + N-Acylsphingosine (R01498, EC 3.2.1.45). Catalysed by glucosylceramidase: 106878218; non-lysosomal glucosylceramidase: 106868018.
* Lactosylceramide => Glucosylceramide. Lactosylceramide + H2O <=> Glucosylceramide + D-Galactose (R03355, EC 3.2.1.23). Catalysed by beta-galactosidase: 106870855.
* Lactosylceramide => Lactosylceramide sulfate. 3'-Phosphoadenylyl sulfate + Lactosylceramide <=> Adenosine 3',5'-bisphosphate + Lactosylceramide sulfate (R12960, EC 2.8.2.11). Catalysed by galactosylceramide sulfotransferase: 106874123, 106873268.
* Gangliotriaosylceramide-II3 sulfate => Lactosylceramide sulfate. Gangliotriaosylceramide-II3 sulfate + H2O <=> Lactosylceramide sulfate + N-Acetyl-D-galactosamine (R12963, EC 3.2.1.52). Catalysed by hexosaminidase: 106868116, 106867497, 106883537, 106870398, 106875884, 106878756.
* Sphingosine 1-phosphate => Sphingosine. Sphingosine 1-phosphate + H2O <=> Sphingosine + Orthophosphate (R06521, EC 3.1.3.4). Catalysed by phospholipid phosphatase: 106868070, 106880088; sphingosine-1-phosphate phosphatase 1: 106877183.
* Globoside => alpha-D-Galactosyl-(1->4)-beta-D-galactosyl-(1->4)-beta-D-glucosyl-(1<->1)-ceramide. alpha-D-Galactosyl-(1->4)-beta-D-galactosyl-(1->4)-beta-D-glucosyl-(1<->1)-ceramide + N-Acetyl-D-galactosamine <=> Globoside + H2O (R04184, EC 3.2.1.52). Catalysed by hexosaminidase: 106868116, 106867497, 106883537, 106870398, 106875884, 106878756.
* D-Galactosyl-N-acetyl-D-galactosaminyl-(N-acetylneuraminyl)-D-galactosyl-D-glucosylceramide => N-Acetyl-D-galactosaminyl-(N-acetylneuraminyl)-D-galactosyl-D-glucosylceramide. D-Galactosyl-N-acetyl-D-galactosaminyl-(N-acetylneuraminyl)-D-galactosyl-D-glucosylceramide + H2O <=> N-Acetyl-D-galactosaminyl-(N-acetylneuraminyl)-D-galactosyl-D-glucosylceramide + D-Galactose (R04633, EC 3.2.1.23). Catalysed by beta-galactosidase: 106870855.
* N-Acetyl-D-galactosaminyl-(N-acetylneuraminyl)-D-galactosyl-D-glucosylceramide => GM3. N-Acetyl-D-galactosaminyl-(N-acetylneuraminyl)-D-galactosyl-D-glucosylceramide + H2O <=> GM3 + N-Acetyl-D-galactosamine (R04586, EC 3.2.1.52). Catalysed by hexosaminidase: 106868116, 106867497, 106883537, 106870398, 106875884, 106878756.
* GA1 => GA2. GA1 + H2O <=> GA2 + D-Galactose (R05112, EC 3.2.1.23). Catalysed by beta-galactosidase: 106870855.
* GA2 => Lactosylceramide. GA2 + H2O <=> Lactosylceramide + N-Acetyl-D-galactosamine (R03492, EC 3.2.1.52). Catalysed by hexosaminidase: 106868116, 106867497, 106883537, 106870398, 106875884, 106878756.
* D-Glucosylsphingosine => Sphingosine. D-Glucosylsphingosine + H2O <=> D-Glucose + Sphingosine (R13178, EC 3.2.1.45). Catalysed by glucosylceramidase: 106878218; non-lysosomal glucosylceramidase: 106868018.

[Other genes on the map]
* 106867699: ganglioside GM2 activator [K12383]
* 106882321: ganglioside GM2 activator [K12383]
* 106882953: ganglioside GM2 activator [K12383]
* 106870735: prosaposin isoform X1 [K12382]

Name of this pathway: Sphingolipid metabolism - Octopus bimaculoides (California two-spot octopus)
KEGG pathway obi00600
Class: Metabolism > Lipid metabolism

[Modules complete in this genome]
* Sphingosine biosynthesis (M00099)
* Sphingosine degradation (M00100)
* Sulfoglycolipids biosynthesis, ceramide/1-alkyl-2-acylglycerol => sulfatide/seminolipid (M00067)
* Ceramide biosynthesis (M00094)
